Organism: Rattus norvegicus (translated from human by orthology)

Regulation collected from pathway and interaction resources:
- Creb1 (Cyclic AMP-responsive element-binding protein 1) activates [this gene product] [SPIKE; PMID 20864035]
- Myc (Myc proto-oncogene protein) inhibits [this gene product] [SPIKE; PMID 17093053]
- Binding partners, no direction known: A6K0P9 [HuRI, IntAct; PMID 25416956, 32296183]; Klhl12 [HuRI, IntAct; PMID 25416956, 32296183]

Target: Tbc1d10c
Identifier: A6HYV3